Biotin biosynthesis in Alkalibacter rhizosphaerae ES005

Genome GCF_017352215.1 (Clostridia); 2 of 8 orthologous groups present.

- UbiE, Ubiquinone/menaquinone biosynthesis C-methylase UbiE/MenG (COG2226): J0B03_RS07235 (WP_207298971.1, 151 aa), J0B03_RS08950 (WP_207299271.1, 267 aa), J0B03_RS10055 (WP_207299474.1, 293 aa), J0B03_RS11875 (WP_207299806.1, 252 aa), J0B03_RS12010 (WP_207299832.1, 248 aa)
- BirA2, Biotin-protein ligase (COG0340; EC 6.3.4.15): J0B03_RS08885 (WP_207299260.1, 334 aa)
  biotin + L-lysyl-[protein] + ATP = N(6)-biotinyl-L-lysyl-[protein] + AMP + diphosphate + H(+)
Not found in this genome: CypX (COG2124), BioW (COG1424), BioF (COG0156), BioA (COG0161), BioD (COG0132), BioB (COG0502)
